Vesicle trafficking > post-Golgi trafficking > vesicle tethering > RAB-GTPase guanyl-nucleotide exchange > RAB-H1 GTPase nucleotide exchange factor (LOT)
Cardamine hirsuta, MapMan bin assignment (PLAZA 5.0)

Identifier: 22.3.4.3.1
Parent bin: Vesicle trafficking > post-Golgi trafficking > vesicle tethering > RAB-GTPase guanyl-nucleotide exchange

Genes assigned to this bin (1):
- CARHR040180
